Two-component system - Borrelia lusitaniae
KEGG pathway blus02020
Organism: Borrelia lusitaniae (Prokaryotes > Bacteria > Spirochaetota > Borreliella)
Derived from the reference map by orthology, which does not show that the pathway is active here.
Class: Environmental Information Processing > Signal transduction

Two-component signal transduction systems enable bacteria to sense, respond, and adapt to changes in their environment or in their intracellular state. Each two-component system consists of a sensor protein-histidine kinase (HK) and a response regulator (RR). In the prototypical two-component pathway, the sensor HK phosphorylates its own conserved His residue in response to a signal(s) in the environment. Subsequently, the phosphoryl group of HK is transferred onto a specific Asp residue on the RR. The activated RR can then effect changes in cellular physiology, often by regulating gene expression. Two-component pathways thus often enable cells to sense and respond to stimuli by inducing changes in transcription.

Interactions and regulation (reference wiring, genes placed by orthology):
* The complex of QIA24_03525 [cheA]/QIA24_04075 [cheA] + QIA24_03585 [mcp] group (QIA24_03585 [mcp], QIA24_03675 [mcp], QIA24_03680 [mcp], QIA24_04130 [mcp], QIA24_04135 [mcp]) + QIA24_02250 [cheW]/QIA24_03515 [cheW]/QIA24_04080 [cheW] activates QIA24_03445 [cheY]/QIA24_03540 [cheY]/QIA24_04090 [cheY] and QIA24_02740 [cheB]/QIA24_03530 [cheB] by phosphorylation.
* QIA24_02740 [cheB]/QIA24_03530 [cheB] inhibits QIA24_03585 [mcp] group by demethylation.
* QIA24_00905 [cheR]/QIA24_02735 [cheR] activates QIA24_03585 [mcp] group by methylation.
* QIA24_02765 [hk1] activates QIA24_02760 [rrp1] by phosphorylation.
* QIA24_02760 [rrp1] is linked to 3',5'-Cyclic diGMP (relation type not given).

Genes:
* QIA24_01770: extracellular solute-binding protein [K02040]
* flaB (QIA24_01425): flagellin FlaB [K02406]
* QIA24_02100: motility protein A [K02556]
* dnaA (QIA24_02870): chromosomal replication initiator protein DnaA [K02313]
* QIA24_03605: D-alanyl-D-alanine carboxypeptidase family protein [K07260; EC 3.4.17.14]
* csrA (QIA24_01600): carbon storage regulator CsrA [K03563]
* QIA24_01240: acetyl-CoA C-acyltransferase [K00626; EC 2.3.1.9]
* rpoN (QIA24_02935): RNA polymerase factor sigma-54 [K03092]
* QIA24_00905: protein-glutamate O-methyltransferase [K00575; EC 2.1.1.80]
* QIA24_02735: protein-glutamate O-methyltransferase [K00575; EC 2.1.1.80]
* QIA24_03585: methyl-accepting chemotaxis protein [K03406]
* QIA24_03675: methyl-accepting chemotaxis protein [K03406]
* QIA24_03680: methyl-accepting chemotaxis protein [K03406]
* QIA24_04130: methyl-accepting chemotaxis protein [K03406]
* QIA24_04135: methyl-accepting chemotaxis protein [K03406]
* QIA24_02250: chemotaxis protein CheW [K03408]
* QIA24_03515: chemotaxis protein CheW [K03408]
* QIA24_04080: CheR family methyltransferase [K03408]
* QIA24_03525: chemotaxis protein CheA [K03407; EC 2.7.13.3]
* QIA24_04075: chemotaxis protein CheA [K03407; EC 2.7.13.3]
* QIA24_03445: response regulator [K03413]
* QIA24_03540: response regulator [K03413]
* QIA24_04090: response regulator [K03413]
* QIA24_02740: chemotaxis protein CheB [K03412; EC 3.1.1.61, 3.5.1.44]
* QIA24_03530: chemotaxis protein CheB [K03412; EC 3.1.1.61, 3.5.1.44]
* QIA24_02765: transporter substrate-binding domain-containing protein [K02489; EC 2.7.13.3]
* QIA24_02760: PleD family two-component system response regulator [K18444]
